Acetyl-CoA biosynthesis in Hymenobacter jejuensis

Class: Metabolic intermediate biosynthesis. Proteins placed by automatic annotation (unreviewed entries).

Sub-pathway: acetyl-CoA from acetate
Step 1 of 2: acetate kinase (EC 2.7.2.1). Genes: ackA (FHG12_00780, A0A5B7ZW44)
  acetate + ATP = acetyl phosphate + ADP [RHEA:11352]
Step 2 of 2: phosphate acetyltransferase (EC 2.3.1.8). Genes: FHG12_00775 (A0A5B7ZY28)
  acetyl-CoA + phosphate = acetyl phosphate + CoA [RHEA:19521]
